MapMan bin: Protein biosynthesis > translation initiation > Pre-Initiation Complex (PIC) module > eIF2 Met-tRNA binding factor activity > eIF2B GDP recycling complex > component eIF2B-beta
Species: Solanum lycopersicum
Database: MapMan bin assignment (MapMan store resource 539)
Identifier: 17.3.1.2.4.2
Parent bin: Protein biosynthesis > translation initiation > Pre-Initiation Complex (PIC) module > eIF2 Met-tRNA binding factor activity > eIF2B GDP recycling complex

Genes assigned to this bin (2):
- LOC101266888 (uncharacterized LOC101266888)
- LOC101258004 (uncharacterized LOC101258004)
